A KEGG organism pathway
Organism: Alistipes dispar (Prokaryotes > Bacteria > Bacteroidota > Alistipes)
Projected from a reference pathway through KEGG orthologs, so not all of it need apply to this organism.

[Reactions]
- Thiamin monophosphate => Thiamin diphosphate. ATP + Thiamin monophosphate <=> ADP + Thiamin diphosphate (R00617, EC 2.7.4.16). Catalysed by thiamine-monophosphate kinase: thiL_1 (A5CPEGH6_05370), thiL_2 (A5CPEGH6_08860).
- Thiamin monophosphate => Thiamine. Thiamin monophosphate + H2O <=> Thiamine + Orthophosphate (R02135, EC 3.1.3.1, 3.1.3.100). Catalysed by alkaline phosphatase: A5CPEGH6_06830, A5CPEGH6_16580; ribosome biogenesis GTPase / thiamine phosphate phosphatase: rsgA (A5CPEGH6_13090).
- Thiamin diphosphate => Thiamin monophosphate. Thiamin diphosphate + H2O <=> Thiamin monophosphate + Orthophosphate (R00615, EC 3.6.1.-). Catalysed by ribosome biogenesis GTPase / thiamine phosphate phosphatase: rsgA.
- Thiamin diphosphate => Thiamin triphosphate. Thiamin diphosphate + ADP <=> Thiamin triphosphate + AMP (R11319, EC 2.7.4.3). Catalysed by adenylate kinase: adk (A5CPEGH6_08850).
- D-Glyceraldehyde 3-phosphate + Pyruvate => 1-Deoxy-D-xylulose 5-phosphate. Pyruvate + D-Glyceraldehyde 3-phosphate <=> 1-Deoxy-D-xylulose 5-phosphate + CO2 (R05636, EC 2.2.1.7). Catalysed by 1-deoxy-D-xylulose-5-phosphate synthase: A5CPEGH6_10850, dxs (A5CPEGH6_13380).

The pathway described above: Thiamine metabolism - Alistipes dispar
KEGG pathway ada00730
Class: Metabolism > Metabolism of cofactors and vitamins
